Pathway: Arginine biosynthesis - Fontisphaera persica
KEGG pathway fpes00220
Organism: Fontisphaera persica (Prokaryotes > Bacteria > Verrucomicrobiota > Fontisphaera)
Genes are placed on KEGG's reference pathway by orthology. The organism may not use every step.
Class: Metabolism > Amino acid metabolism

## Ornithine biosynthesis, glutamate => ornithine (module M00028, complete in this genome)
1) L-Glutamate => N-Acetyl-L-glutamate. Acetyl-CoA + L-Glutamate <=> CoA + N-Acetyl-L-glutamate (R00259, EC 2.3.1.1). Catalysed by glutamate N-acetyltransferase / amino-acid N-acetyltransferase: argJ (NXS98_14385); amino-acid N-acetyltransferase: argA (NXS98_06750).
2) N-Acetyl-L-glutamate => N-Acetyl-L-glutamate 5-phosphate. ATP + N-Acetyl-L-glutamate <=> ADP + N-Acetyl-L-glutamate 5-phosphate (R02649, EC 2.7.2.8). Catalysed by acetylglutamate kinase: argB (NXS98_14390).
3) N-Acetyl-L-glutamate 5-phosphate => N-Acetyl-L-glutamate 5-semialdehyde. N-Acetyl-L-glutamate 5-semialdehyde + Orthophosphate + NADP+ <=> N-Acetyl-L-glutamate 5-phosphate + NADPH + H+ (R03443, EC 1.2.1.38). Catalysed by N-acetyl-gamma-glutamyl-phosphate reductase: argC (NXS98_08495).
4) N-Acetyl-L-glutamate 5-semialdehyde => N-Acetylornithine. N-Acetylornithine + 2-Oxoglutarate <=> N-Acetyl-L-glutamate 5-semialdehyde + L-Glutamate (R02283, EC 2.6.1.11). Catalysed by acetylornithine/N-succinyldiaminopimelate aminotransferase: NXS98_02430.
5) N-Acetylornithine => L-Ornithine. N-Acetylornithine + H2O <=> Acetate + L-Ornithine (R00669, EC 3.5.1.16). Catalysed by acetylornithine deacetylase: NXS98_10355. Alternatively: N-Acetylornithine + L-Glutamate <=> L-Ornithine + N-Acetyl-L-glutamate (R02282, EC 2.3.1.35). Catalysed by glutamate N-acetyltransferase / amino-acid N-acetyltransferase: argJ.

## Arginine biosynthesis, ornithine => arginine (module M00844, complete in this genome)
1) Carbamoyl phosphate + L-Ornithine => L-Citrulline. Carbamoyl phosphate + L-Ornithine <=> Orthophosphate + L-Citrulline (R01398, EC 2.1.3.3). Catalysed by ornithine carbamoyltransferase: argF (NXS98_08020).
2) L-Citrulline + L-Aspartate => N-(L-Arginino)succinate. ATP + L-Citrulline + L-Aspartate <=> AMP + Diphosphate + N-(L-Arginino)succinate (R01954, EC 6.3.4.5). Catalysed by argininosuccinate synthase: NXS98_08535.
3) N-(L-Arginino)succinate => L-Arginine + Fumarate. N-(L-Arginino)succinate <=> Fumarate + L-Arginine (R01086, EC 4.3.2.1). Catalysed by argininosuccinate lyase: argH (NXS98_01075).

## Ornithine-ammonia cycle (module M00978, partly present)
1) Ammonia => L-Glutamine. ATP + L-Glutamate + Ammonia <=> ADP + Orthophosphate + L-Glutamine (R00253, EC 6.3.1.2). Catalysed by glutamine synthetase: glnA (NXS98_07950).
2) L-Glutamine => Carbamoyl phosphate. 2 ATP + L-Glutamine + HCO3- + H2O <=> 2 ADP + Orthophosphate + L-Glutamate + Carbamoyl phosphate (R00575, EC 6.3.5.5). Catalysed by carbamoyl-phosphate synthase large subunit: carB (NXS98_05070); carbamoyl-phosphate synthase small subunit: carA (NXS98_01250).
3) Carbamoyl phosphate => L-Citrulline. Reaction R01398 (argF), as in step 1 of module M00844.
4) L-Citrulline => N-(L-Arginino)succinate. Reaction R01954 (NXS98_08535), as in step 2 of module M00844.
5) N-(L-Arginino)succinate => L-Arginine. Reaction R01086 (argH), as in step 3 of module M00844.
6) L-Arginine => CO2 + Ammonia. Reaction R13308. No gene is listed for this step.

## Further reactions
* N-Acetyl-L-citrulline => L-Citrulline. N-Acetyl-L-citrulline + H2O <=> Acetate + L-Citrulline (R09107, EC 3.5.1.16). Catalysed by acetylornithine deacetylase: NXS98_10355.
* LysW-L-glutamate 5-semialdehyde => LysW-L-ornithine. LysW-L-glutamate 5-semialdehyde + L-Glutamate <=> LysW-L-ornithine + 2-Oxoglutarate (R10932, EC 2.6.1.-). Catalysed by [amino-group carrier protein]-gamma-(L-lysyl/L-ornithyl)-L-glutamate aminotransferase: NXS98_10400.
* L-Glutamate <=> Ammonia. L-Glutamate + NADP+ + H2O <=> 2-Oxoglutarate + Ammonia + NADPH + H+ (R00248, EC 1.4.1.4). Catalysed by glutamate dehydrogenase (NADP+): gdhA (NXS98_05465).
* L-Glutamine => Ammonia. L-Glutamine + H2O <=> L-Glutamate + Ammonia (R00256, EC 3.5.1.2, 6.3.5.5). Catalysed by carbamoyl-phosphate synthase large subunit: carB; carbamoyl-phosphate synthase small subunit: carA; phosphoribosylformylglycinamidine synthase subunit PurQ / glutaminase: purQ (NXS98_16265).
* 2-Oxoglutarate => L-Glutamate. L-Aspartate + 2-Oxoglutarate <=> Oxaloacetate + L-Glutamate (R00355, EC 2.6.1.1). Catalysed by aspartate aminotransferase: NXS98_13680.

## Modules complete in this genome
* Ornithine biosynthesis, glutamate => ornithine (M00028)
* Arginine biosynthesis, ornithine => arginine (M00844)
